Heme O biosynthesis in Chitinophaga ginsengisoli

Class: Porphyrin-containing compound metabolism. Proteins placed by automatic annotation (unreviewed entries).

Sub-pathway: heme O from protoheme
Step 1 of 1: heme o synthase (EC 2.5.1.141). Genes: ctaB (CLV42_10171, A0A2P8GMW9)
  heme b + (2E,6E)-farnesyl diphosphate + H2O = Fe(II)-heme o + diphosphate [RHEA:28070]
